Ubiquinone biosynthesis in Propithecus coquereli

Class: Cofactor biosynthesis. Proteins placed by automatic annotation (unreviewed entries).

Member: 4-hydroxybenzoate polyprenyltransferase (EC 2.5.1.39). Genes: COQ2 (A0A2K6F9J6)
  an all-trans-polyprenyl diphosphate + 4-hydroxybenzoate = a 4-hydroxy-3-(all-trans-polyprenyl)benzoate + diphosphate [RHEA:44504]
  all-trans-decaprenyl diphosphate + 4-hydroxybenzoate = 4-hydroxy-3-(all-trans-decaprenyl)benzoate + diphosphate [RHEA:44564]
  all-trans-nonaprenyl diphosphate + 4-hydroxybenzoate = 4-hydroxy-3-(all-trans-nonaprenyl)benzoate + diphosphate [RHEA:17709]
Member: 4-hydroxybenzoate polyprenyltransferase (EC 2.5.1.39). Genes: ENSPCOG00000021044.1 (A0A2K6FWG7)
  all-trans-decaprenyl diphosphate + 4-hydroxybenzoate = 4-hydroxy-3-(all-trans-decaprenyl)benzoate + diphosphate [RHEA:44564]
  menadiol + (2E,6E,10E)-geranylgeranyl diphosphate = menaquinol-4 + diphosphate [RHEA:74083]
Member: 2-methoxy-6-polyprenyl-1,4-benzoquinol methylase (EC 2.1.1.201). Genes: COQ5 (A0A2K6G7K1)
  2-methoxy-6-(all-trans-decaprenyl)benzene-1,4-diol + S-adenosyl-L-methionine = 5-methoxy-2-methyl-3-(all-trans-decaprenyl)benzene-1,4-diol + S-adenosyl-L-homocysteine + H(+) [RHEA:44764]
Member: 3-demethylubiquinol 3-O-methyltransferase (EC 2.1.1.64); polyprenyldihydroxybenzoate methyltransferase (EC 2.1.1.114). Genes: COQ3 (A0A2K6EJ66)
  a 3-demethylubiquinone + S-adenosyl-L-methionine = a ubiquinone + S-adenosyl-L-homocysteine [RHEA:81215]
  3-demethylubiquinol-10 + S-adenosyl-L-methionine = ubiquinol-10 + S-adenosyl-L-homocysteine + H(+) [RHEA:44412]
  3,4-dihydroxy-5-(all-trans-decaprenyl)benzoate + S-adenosyl-L-methionine = 4-hydroxy-3-methoxy-5-(all-trans-decaprenyl)benzoate + S-adenosyl-L-homocysteine + H(+) [RHEA:44492]
Member: 4-hydroxy-3-polyprenylbenzoate 5-hydroxylase (EC 1.14.15.45); 2-methoxy-6-polyprenylphenol 4-hydroxylase (EC 1.14.15.46). Genes: COQ6 (A0A2K6G8D1)
  4-hydroxy-3-(all-trans-decaprenyl)benzoate + 2 reduced [2Fe-2S]-[ferredoxin] + O2 + 2 H(+) = 3,4-dihydroxy-5-(all-trans-decaprenyl)benzoate + 2 oxidized [2Fe-2S]-[ferredoxin] + H2O [RHEA:81259]
  2-methoxy-6-(all-trans-decaprenyl)phenol + 2 reduced [2Fe-2S]-[ferredoxin] + O2 + 2 H(+) = 2-methoxy-6-(all-trans-decaprenyl)benzene-1,4-diol + 2 oxidized [2Fe-2S]-[ferredoxin] + H2O [RHEA:81295]
Member: 4-hydroxy-3-methoxy-5-polyprenylbenzoate decarboxylase (EC 4.1.1.130). Genes: COQ4 (A0A2K6FP01)
  4-hydroxy-3-methoxy-5-(all-trans-decaprenyl)benzoate + H(+) = 2-methoxy-6-(all-trans-decaprenyl)phenol + CO2 [RHEA:81275]
Member: 2-methoxy-6-polyprenylphenol 4-hydroxylase (EC 1.14.15.46); 4-hydroxy-3-polyprenylbenzoate 5-hydroxylase (EC 1.14.15.45). Genes: COQ6 (A0A2K6G8C4)
  2-methoxy-6-(all-trans-decaprenyl)phenol + 2 reduced [2Fe-2S]-[ferredoxin] + O2 + 2 H(+) = 2-methoxy-6-(all-trans-decaprenyl)benzene-1,4-diol + 2 oxidized [2Fe-2S]-[ferredoxin] + H2O [RHEA:81295]
  4-hydroxy-3-(all-trans-decaprenyl)benzoate + 2 reduced [2Fe-2S]-[ferredoxin] + O2 + 2 H(+) = 3,4-dihydroxy-5-(all-trans-decaprenyl)benzoate + 2 oxidized [2Fe-2S]-[ferredoxin] + H2O [RHEA:81259]
Other members. Genes: ENSPCOG00000000351.1 (A0A2K6EEM6), ENSPCOG00000022285.1 (A0A2K6G316)
